A KEGG organism pathway
Organism: Streptomyces graminofaciens (Prokaryotes > Bacteria > Actinomycetota > Streptomyces)
The steps and any description are KEGG's general ones. This genome's genes are matched to them by orthology.

## Reactions
Cephalosporin C => Deacetylcephalosporin C. Cephalosporin C + H2O <=> Deacetylcephalosporin C + Acetate (R03062, EC 3.1.1.41). Catalysed by cephalosporin-C deacetylase: SGFS_012170.
Cephalosporin C => (7R)-7-(5-Carboxy-5-oxopentanoyl)aminocephalosporinate. Cephalosporin C + H2O + Oxygen <=> (7R)-7-(5-Carboxy-5-oxopentanoyl)aminocephalosporinate + Ammonia + Hydrogen peroxide (R07400, EC 1.4.3.3). Catalysed by D-amino-acid oxidase: SGFS_019470.
Penicillin => 6-Aminopenicillanate. Penicillin + H2O <=> Carboxylate + 6-Aminopenicillanate (R02170, EC 3.5.1.11). Catalysed by penicillin G amidase: SGFS_051890, SGFS_058130.

This pathway is Penicillin and cephalosporin biosynthesis - Streptomyces graminofaciens.
KEGG pathway sgrf00311
Class: Metabolism > Biosynthesis of other secondary metabolites
